A KEGG organism pathway
Organism: Desulfosporosinus meridiei (Prokaryotes > Bacteria > Clostridia > Desulfosporosinus)
Genes are placed on KEGG's reference pathway by orthology. The organism may not use every step.

Interactions and regulation (reference wiring, genes placed by orthology)
- Orthophosphate is linked to Desmer_1982 [phoR]/Desmer_3834 [phoR] (relation type not given).
- Desmer_1982 [phoR]/Desmer_3834 [phoR] activates Desmer_2496 [phoB1] group (Desmer_2496 [phoB1], Desmer_3835 [phoB1], Desmer_4170 [phoB1], Desmer_4428 [phoB1]) by phosphorylation.
- Desmer_2020 [comX] activates Desmer_2021 [comP]/Desmer_4125 [comP].
- Desmer_2021 [comP]/Desmer_4125 [comP] activates Desmer_2022 [comA] by phosphorylation.
- Desmer_2528 [degS] activates Desmer_2527 [degU] by phosphorylation.
- Potassium cation activates Desmer_0442 [kdpD]/Desmer_2979 [kdpD].
- Desmer_0442 [kdpD]/Desmer_2979 [kdpD] activates Desmer_0443 [kdpE] by phosphorylation.
- Desmer_0443 [kdpE] induces expression of Desmer_2982 [kdpA], Desmer_2981 [kdpB] and Desmer_2980 [kdpC].
- Oxygen is linked to Desmer_3711 [resE]/Desmer_3962 [resE] (relation type not given).
- Desmer_3711 [resE]/Desmer_3962 [resE] activates Desmer_2989 [resD]/Desmer_3712 [resD]/Desmer_3963 [resD] by phosphorylation.
- Acetoacetate is linked to Desmer_3799 [atoS] (relation type not given).
- Desmer_3799 [atoS] activates Desmer_0644 [atoC] group (Desmer_0644 [atoC], Desmer_2360 [atoC], Desmer_3468 [atoC], Desmer_3798 [atoC]) by phosphorylation.
- Desmer_0644 [atoC] group induces expression of Desmer_0860 [ACAT]/Desmer_3025 [ACAT]/Desmer_3226 [ACAT].
- Zinc cation/Lead is linked to Desmer_0645 [zraS]/Desmer_0675 [zraS] (relation type not given).
- Bacitracin is linked to the complex of Desmer_1874 [braE] + Desmer_1873 [braD] (relation type not given).
- Desmer_4511 [rpoN] induces expression of Desmer_0976 [pilA]/Desmer_0977 [pilA]/Desmer_0978 [pilA].
- The complex of Desmer_0421 [cheA]/Desmer_3922 [cheA] + Desmer_0426 [mcp] group (Desmer_0426 [mcp], Desmer_0653 [mcp], Desmer_0688 [mcp], Desmer_0701 [mcp], Desmer_0838 [mcp], Desmer_1493 [mcp], Desmer_1535 [mcp], Desmer_1659 [mcp], Desmer_2201 [mcp], Desmer_2290 [mcp], Desmer_2295 [mcp], Desmer_2500 [mcp], Desmer_2983 [mcp], Desmer_3058 [mcp], Desmer_3117 [mcp], Desmer_3438 [mcp], Desmer_3507 [mcp], Desmer_3585 [mcp], Desmer_3841 [mcp], Desmer_3941 [mcp], Desmer_3961 [mcp], Desmer_4089 [mcp], Desmer_4411 [mcp], Desmer_4625 [mcp], Desmer_4627 [mcp]) + Desmer_3921 [cheW]/Desmer_4027 [cheW] activates Desmer_1020 [cheY]/Desmer_3907 [cheY], Desmer_3920 [cheB] and Desmer_4075 [cheV] by phosphorylation.
- Desmer_3920 [cheB] inhibits Desmer_0426 [mcp] group by demethylation.
- Desmer_0422 [cheR]/Desmer_3940 [cheR] activates Desmer_0426 [mcp] group by methylation.
- Desmer_1787 [vanSC] activates Desmer_1786 [vanRC] by phosphorylation.
- Desmer_1786 [vanRC] induces expression of Desmer_2831 [vanW]/Desmer_2964 [vanW].
- Desmer_3572 [arlS] activates Desmer_3571 [arlR] by phosphorylation.
- Desmer_1388 [nisR] induces expression of Desmer_4130 [nisP] and Desmer_1388 [nisR].
- Desmer_0754 [kinA]/Desmer_1154 [kinA]/Desmer_2725 [kinA] activates Desmer_1950 [spo0F] group (Desmer_1950 [spo0F], Desmer_1954 [spo0F], Desmer_3121 [spo0F], Desmer_4582 [spo0F]) by phosphorylation.
- Desmer_0308 [kinC]/Desmer_1319 [kinC]/Desmer_3340 [kinC] activates Desmer_1042 [spo0A]/Desmer_1139 [spo0A]/Desmer_2644 [spo0A] and Desmer_1950 [spo0F] group by phosphorylation.
- Desmer_1951 [kinE] group (Desmer_1951 [kinE], Desmer_2141 [kinE], Desmer_2257 [kinE], Desmer_4417 [kinE]) activates Desmer_1950 [spo0F] group and Desmer_1042 [spo0A]/Desmer_1139 [spo0A]/Desmer_2644 [spo0A] by phosphorylation.
- Desmer_1086 [lytS]/Desmer_3174 [lytS] activates Desmer_1087 [lytT]/Desmer_3173 [lytT] by phosphorylation.
- Desmer_3257 [yesM] activates Desmer_2206 [yesN]/Desmer_2319 [yesN] by phosphorylation.
- Desmer_3935 [flgM] inhibits Desmer_3894 [fliA].
- Desmer_1874 [braE] activates Desmer_1852 [braS].
- Desmer_1852 [braS] activates Desmer_1851 [braR] by phosphorylation.
- Desmer_1851 [braR] induces expression of Desmer_1873 [braD] and Desmer_1874 [braE].

Genes
- Desmer_1982: signal transduction histidine kinase [K07636; EC 2.7.13.3]
- Desmer_3834: signal transduction histidine kinase [K07636; EC 2.7.13.3]
- Desmer_2496: response regulator with CheY-like receiver domain and winged-helix DNA-binding domain [K07658]
- Desmer_3835: response regulator with CheY-like receiver domain and winged-helix DNA-binding domain [K07658]
- Desmer_4170: response regulator with CheY-like receiver domain and winged-helix DNA-binding domain [K07658]
- Desmer_4428: response regulator with CheY-like receiver domain and winged-helix DNA-binding domain [K07658]
- Desmer_2495: phosphate ABC transporter substrate-binding protein, PhoT family [K02040]
- Desmer_2752: phosphate ABC transporter substrate-binding protein, PhoT family [K02040]
- Desmer_0798: trypsin-like serine protease with C-terminal PDZ domain [K04771; EC 3.4.21.107]
- Desmer_4602: trypsin-like serine protease with C-terminal PDZ domain [K04771; EC 3.4.21.107]
- Desmer_3928: flagellin/flagellar hook associated protein [K02406]
- Desmer_3894: RNA polymerase, sigma 28 subunit, SigD/FliA/WhiG [K02405]
- Desmer_2756: flagellar motor component [K02556]
- Desmer_3936: flagellar motor component [K02556]
- Desmer_0442: osmosensitive K+ channel histidine kinase [K07646; EC 2.7.13.3]
- Desmer_2979: osmosensitive K+ channel histidine kinase [K07646; EC 2.7.13.3]
- Desmer_0443: response regulator with CheY-like receiver domain and winged-helix DNA-binding domain [K07667]
- Desmer_2982: K+-transporting ATPase, KdpA [K01546]
- Desmer_2981: K+-transporting ATPase, B subunit [K01547; EC 7.2.2.6]
- Desmer_2980: K+-transporting ATPase, C subunit [K01548]
- Desmer_3711: signal transduction histidine kinase [K07651; EC 2.7.13.3]
- Desmer_3962: signal transduction histidine kinase [K07651; EC 2.7.13.3]
- Desmer_2989: response regulator with CheY-like receiver domain and winged-helix DNA-binding domain [K07775]
- Desmer_3712: response regulator with CheY-like receiver domain and winged-helix DNA-binding domain [K07775]
- Desmer_3963: response regulator with CheY-like receiver domain and winged-helix DNA-binding domain [K07775]
- Desmer_0002: chromosomal replication initiator protein DnaA [K02313]
- Desmer_2623: ATPase involved in DNA replication initiation [K02313]
- Desmer_1874: ABC-type transport system, involved in lipoprotein release, permease component [K19084]
- Desmer_1873: ABC-type antimicrobial peptide transport system, ATPase component [K19083]
- Desmer_1852: signal transduction histidine kinase [K19081; EC 2.7.13.3]
- Desmer_1851: response regulator with CheY-like receiver domain and winged-helix DNA-binding domain [K19082]
- Desmer_4323: non-ribosomal peptide synthase [K03367; EC 6.1.1.13]
- Desmer_4322: D-alanyl-lipoteichoic acid biosynthesis protein DltB [K03739]
- Desmer_4325: D-alanine--poly(phosphoribitol) ligase, subunit 2 [K14188; EC 6.1.1.13]
- Desmer_1784: D-alanyl-lipoteichoic acid biosynthesis protein DltD [K03740]
- Desmer_4324: D-alanyl-lipoteichoic acid biosynthesis protein DltD [K03740]
- Desmer_1787: histidine kinase [K18350; EC 2.7.13.3]
- Desmer_1786: response regulator with CheY-like receiver domain and winged-helix DNA-binding domain [K18349]
- Desmer_2831: putative vancomycin resistance protein [K18346]
- Desmer_2964: putative vancomycin resistance protein [K18346]
- Desmer_3572: signal transduction histidine kinase [K18940; EC 2.7.13.3]
- Desmer_3571: response regulator with CheY-like receiver domain and winged-helix DNA-binding domain [K18941]
- Desmer_1388: response regulator with CheY-like receiver domain and winged-helix DNA-binding domain [K20488]
- Desmer_4130: subtilisin-like serine protease [K20486; EC 3.4.21.-]
- Desmer_0754: PAS domain S-box [K02491; EC 2.7.13.3]
- Desmer_1154: PAS domain S-box [K02491; EC 2.7.13.3]
- Desmer_2725: signal transduction histidine kinase [K02491; EC 2.7.13.3]
- Desmer_0308: signal transduction histidine kinase [K07698; EC 2.7.13.3]
- Desmer_1319: PAS domain S-box [K07698; EC 2.7.13.3]
- Desmer_3340: signal transduction histidine kinase, nitrogen specific [K07698; EC 2.7.13.3]
- Desmer_1951: PAS domain S-box [K13533; EC 2.7.13.3]
- Desmer_2141: PAS domain S-box [K13533; EC 2.7.13.3]
- Desmer_2257: PAS domain S-box [K13533; EC 2.7.13.3]
- Desmer_4417: histidine kinase [K13533; EC 2.7.13.3]
- Desmer_1950: response regulator with CheY-like receiver, AAA-type ATPase, and DNA-binding domains [K02490]
- Desmer_1954: response regulator with CheY-like receiver, AAA-type ATPase, and DNA-binding domains [K02490]
- Desmer_3121: response regulator with CheY-like receiver, AAA-type ATPase, and DNA-binding domains [K02490]
- Desmer_4582: response regulator with CheY-like receiver, AAA-type ATPase, and DNA-binding domains [K02490]
- Desmer_1042: sporulation transcription factor Spo0A [K07699]
- Desmer_1139: response regulator with CheY-like receiver domain and winged-helix DNA-binding domain [K07699]
- Desmer_2644: response regulator receiver protein [K07699]
- Desmer_4252: (citrate (pro-3S)-lyase) ligase [K01910; EC 6.2.1.22]
- Desmer_4255: citrate lyase acyl carrier protein [K01646]
- Desmer_0197: citrate lyase beta subunit [K01644; EC 4.1.3.34]
- Desmer_4254: citrate lyase beta subunit [K01644; EC 4.1.3.34]
- Desmer_4253: citrate lyase, alpha subunit [K01643; EC 2.8.3.10]
- Desmer_4251: holo-ACP synthase CitX [K05964; EC 2.7.7.61]
- Desmer_4250: triphosphoribosyl-dephospho-CoA synthase CitG [K05966; EC 2.4.2.52]
- Desmer_4409: response regulator with CheY-like receiver domain and winged-helix DNA-binding domain [K11692]
- Desmer_0198: malic enzyme [K00027; EC 1.1.1.38]
- Desmer_1086: putative regulator of cell autolysis [K07704; EC 2.7.13.3]
- Desmer_3174: putative regulator of cell autolysis [K07704; EC 2.7.13.3]
- Desmer_1087: response regulator of the LytR/AlgR family [K07705]
- Desmer_3173: response regulator of the LytR/AlgR family [K07705]
- Desmer_3113: protein possibly involved in post-translational modification of quorum-sensing peptides [K07813]
- Desmer_3112: hypothetical protein [K07800]
- Desmer_3929: carbon storage regulator CsrA [K03563]
- Desmer_2020: competence pheromone ComX [K02253]
- Desmer_2021: histidine kinase [K07680; EC 2.7.13.3]
- Desmer_4125: signal transduction histidine kinase [K07680; EC 2.7.13.3]
- Desmer_2022: response regulator containing a CheY-like receiver domain and an HTH DNA-binding domain [K07691]
- Desmer_2528: histidine kinase [K07777; EC 2.7.13.3]
- Desmer_2527: response regulator containing a CheY-like receiver domain and an HTH DNA-binding domain [K07692]
- Desmer_0313: nitrogen regulatory protein PII [K04751]
- Desmer_4072: nitrogen regulatory protein PII [K04751]
- Desmer_4353: nitrogen regulatory protein PII [K04751]
- Desmer_0885: glutamine synthetase, type I [K01915; EC 6.3.1.2]
- Desmer_1629: glutamine synthetase [K01915; EC 6.3.1.2]
- Desmer_0645: signal transduction histidine kinase [K07709; EC 2.7.13.3]
- Desmer_0675: histidine kinase,HAMP domain-containing protein,histidine kinase [K07709; EC 2.7.13.3]
- Desmer_3799: PAS/PAC sensor signal transduction histidine kinase [K07710; EC 2.7.13.3]
- Desmer_0644: response regulator with CheY-like receiver, AAA-type ATPase, and DNA-binding domains [K07714]
- Desmer_2360: response regulator with CheY-like receiver, AAA-type ATPase, and DNA-binding domains [K07714]
- Desmer_3468: response regulator with CheY-like receiver, AAA-type ATPase, and DNA-binding domains [K07714]
- Desmer_3798: response regulator with CheY-like receiver, AAA-type ATPase, and DNA-binding domains [K07714]
- Desmer_0860: acetyl-CoA acetyltransferase [K00626; EC 2.3.1.9]
- Desmer_3025: acetyl-CoA acetyltransferase [K00626; EC 2.3.1.9]
- Desmer_3226: acetyl-CoA acetyltransferase [K00626; EC 2.3.1.9]
- Desmer_4511: RNA polymerase, sigma 54 subunit, RpoN/SigL [K03092]
- Desmer_0976: prepilin-type N-terminal cleavage/methylation domain-containing protein [K02650]
- Desmer_0977: prepilin-type N-terminal cleavage/methylation domain-containing protein [K02650]
- Desmer_0978: prepilin-type N-terminal cleavage/methylation domain-containing protein [K02650]
- Desmer_0304: hydrogenase (NiFe) small subunit HydA [K06282; EC 1.12.99.6]
- Desmer_0912: hydrogenase (NiFe) small subunit HydA [K06282; EC 1.12.99.6]
- Desmer_3261: hydrogenase (NiFe) small subunit HydA [K06282; EC 1.12.99.6]
- Desmer_0303: Ni,Fe-hydrogenase I large subunit [K06281; EC 1.12.99.6]
- Desmer_3260: Ni,Fe-hydrogenase I large subunit [K06281; EC 1.12.99.6]
- Desmer_0302: Ni,Fe-hydrogenase I cytochrome b subunit [K03620]
- Desmer_0910: Ni/Fe-hydrogenase, b-type cytochrome subunit [K03620]
- Desmer_3259: Ni/Fe-hydrogenase, b-type cytochrome subunit [K03620]
- Desmer_0422: methylase of chemotaxis methyl-accepting protein [K00575; EC 2.1.1.80]
- Desmer_3940: methylase of chemotaxis methyl-accepting protein [K00575; EC 2.1.1.80]
- Desmer_0426: methyl-accepting chemotaxis protein [K03406]
- Desmer_0653: methyl-accepting chemotaxis protein [K03406]
- Desmer_0688: response regulator of citrate/malate metabolism [K03406]
- Desmer_0701: methyl-accepting chemotaxis protein [K03406]
- Desmer_0838: methyl-accepting chemotaxis protein [K03406]
- Desmer_1493: methyl-accepting chemotaxis protein [K03406]
- Desmer_1535: response regulator of citrate/malate metabolism [K03406]
- Desmer_1659: methyl-accepting chemotaxis protein [K03406]
- Desmer_2201: methyl-accepting chemotaxis protein [K03406]
- Desmer_2290: methyl-accepting chemotaxis protein [K03406]
- Desmer_2295: methyl-accepting chemotaxis protein [K03406]
- Desmer_2500: methyl-accepting chemotaxis protein [K03406]
- Desmer_2983: methyl-accepting chemotaxis protein [K03406]
- Desmer_3058: methyl-accepting chemotaxis protein [K03406]
- Desmer_3117: methyl-accepting chemotaxis protein [K03406]
- Desmer_3438: methyl-accepting chemotaxis protein [K03406]
- Desmer_3507: methyl-accepting chemotaxis protein [K03406]
- Desmer_3585: response regulator of citrate/malate metabolism [K03406]
- Desmer_3841: methyl-accepting chemotaxis protein [K03406]
- Desmer_3941: methyl-accepting chemotaxis protein [K03406]
- Desmer_3961: methyl-accepting chemotaxis protein [K03406]
- Desmer_4089: methyl-accepting chemotaxis protein [K03406]
- Desmer_4411: methyl-accepting chemotaxis protein [K03406]
- Desmer_4625: methyl-accepting chemotaxis protein [K03406]
- Desmer_4627: methyl-accepting chemotaxis protein [K03406]
- Desmer_3921: chemotaxis signal transduction protein [K03408]
- Desmer_4027: chemotaxis signal transduction protein [K03408]
- Desmer_0421: signal transduction histidine kinase [K03407; EC 2.7.13.3]
- Desmer_3922: chemotaxis protein histidine kinase-like protein [K03407; EC 2.7.13.3]
- Desmer_1020: response regulator with CheY-like receiver, AAA-type ATPase, and DNA-binding domains [K03413]
- Desmer_3907: response regulator with CheY-like receiver, AAA-type ATPase, and DNA-binding domains [K03413]
- Desmer_3920: chemotaxis response regulator containing a CheY-like receiver domain and a methylesterase domain [K03412; EC 3.1.1.61, 3.5.1.44]
- Desmer_4075: chemotaxis signal transduction protein [K03415]
- Desmer_1572: TRAP-type C4-dicarboxylate transport system, periplasmic component [K11688]
- Desmer_1573: TRAP-type mannitol/chloroaromatic compound transport system, small permease component [K11689]
- Desmer_1574: TRAP transporter, DctM subunit [K11690]
- Desmer_0101: cAMP-binding protein [K10914]
- Desmer_0629: cAMP-binding protein [K10914]
- Desmer_1405: cAMP-binding protein [K10914]
- Desmer_3257: putative signal transduction protein with a C-terminal ATPase domain [K07718; EC 2.7.13.3]
- Desmer_2206: response regulator containing CheY-like receiver domain and AraC-type DNA-binding domain [K07720]
- Desmer_2319: response regulator containing CheY-like receiver domain and AraC-type DNA-binding domain [K07720]
- Desmer_1762: cytochrome bd-type quinol oxidase, subunit 1 [K00425; EC 7.1.1.7]
- Desmer_1763: cytochrome d oxidase cyd, subunit II [K00426; EC 7.1.1.7]
- Desmer_0353: UDP-N-acetylglucosamine 2-epimerase [K01791; EC 5.1.3.14]
- Desmer_4565: UDP-N-Acetylglucosamine 2-epimerase [K01791; EC 5.1.3.14]
- Desmer_4149: nucleotide sugar dehydrogenase [K02472; EC 1.1.1.336]
- Desmer_3935: anti-sigma-28 factor, FlgM family [K02398]

Compounds on the reference map, across all species
Oxygen; Orthophosphate; L-Glutamate; D-Glucose; Manganese; Oxaloacetate; Zinc cation; Succinate; L-Aspartate; L-Glutamine; Copper; Nitrite; D-Glucose 6-phosphate; Fumarate; (S)-Malate; Citrate; Acetoacetate; CO; Potassium cation; Nitrate; Hydrogen; Nickel; Magnesium cation; Ubiquinone; Nitric oxide; L-Noradrenaline; Nitrogen; L-Adrenaline; Menaquinone; L-Fucose; Trimethylamine N-oxide; Bacitracin; Tetrathionate; (3R)-3-Hydroxydodecanoyl-[acyl-carrier protein]; 2-Demethylmenaquinone; Fe-enterobactin; Vancomycin; Lead; Polymyxin B; N-(3-(S)-Hydroxybutyryl)homoserine lactone; 3-Hydroxy-palmitic acid methyl ester; Ramoplanin A2; Colistin sulfate; Fe3+; AI-2; 3',5'-Cyclic diGMP; CAI-1; 12-Methyltetradecanoic acid; cis-11-Methyl-2-dodecenoic acid; AIP-1; CSP; AIP-2; AIP-3; AIP-4; AgrD1 peptide

This pathway is Two-component system - Desulfosporosinus meridiei.
KEGG pathway dmi02020
Class: Environmental Information Processing > Signal transduction

Two-component signal transduction systems enable bacteria to sense, respond, and adapt to changes in their environment or in their intracellular state. Each two-component system consists of a sensor protein-histidine kinase (HK) and a response regulator (RR). In the prototypical two-component pathway, the sensor HK phosphorylates its own conserved His residue in response to a signal(s) in the environment. Subsequently, the phosphoryl group of HK is transferred onto a specific Asp residue on the RR. The activated RR can then effect changes in cellular physiology, often by regulating gene expression. Two-component pathways thus often enable cells to sense and respond to stimuli by inducing changes in transcription.

Related pathways
- Oxidative phosphorylation; Peptidoglycan biosynthesis; Nitrogen metabolism; Bacterial chemotaxis; Flagellar assembly; Bacterial secretion system
